One subsystem of EMBL GEMs Myxococcus xanthus DK 1622, a genome-scale metabolic model of Myxococcus xanthus DK 1622: 10 reactions and 13 genes.
The model file names no subsystems; reactions are grouped by the subsystem or pathway that their identifiers have in BiGG, VMH, KEGG or MetaCyc, so a group may be only a fragment of its pathway.

reaction | equation | compartment | EC | gene rule | PMID
Formate dehydrogenase (quinone-8: 2 protons) | Formate [cytosol] + 3 H+ [cytosol] + Ubiquinone-8 [cytosol] → CO2 [cytosol] + Ubiquinol-8 [cytosol] + 2 H+ [extracellular space] | several | 1.2.2.1 | MXAN_RS04075 | -
Glucose dehydrogenase (ubiquinone-8 as acceptor) (periplasm) | Ubiquinone-8 [cytosol] + D-Glucose [periplasm] + H2O [periplasm] → Ubiquinol-8 [cytosol] + D-Gluconate [periplasm] + H+ [periplasm] | several | - | WP_011552266.1 | -
NADH dehydrogenase (menaquinone-8 & 0 protons) | H+ + Menaquinone 8 + NADH → Menaquinol 8 + NAD+ | cytosol | - | MXAN_RS01880 | -
NADH dehydrogenase (ubiquinone-8 ) | H+ + NADH + Ubiquinone-8 → NAD+ + Ubiquinol-8 | cytosol | - | MXAN_RS01880 | -
NADH dehydrogenase (demethylmenaquinone-8 & 0 protons) | 2-Demethylmenaquinone 8 + H+ + NADH → 2-Demethylmenaquinol 8 + NAD+ | cytosol | - | MXAN_RS01880 | -
NADPH Quinone Reductase (Ubiquinone-8) | H+ + NADPH + Ubiquinone-8 → NADP+ + Ubiquinol-8 | cytosol | - | MXAN_RS01090 or MXAN_RS29620 | -
NAD transhydrogenase | NAD+ + NADPH → NADH + NADP+ | cytosol | 1.6.1.3 | sthA | -
Pyruvate oxidase | H2O + Pyruvate + Ubiquinone-8 → Acetate + CO2 + Ubiquinol-8 | cytosol | - | MXAN_RS18735 | -
QRr | H+ + NADPH + Ubiquinone → NADP+ + Ubiquinol | cytosol | - | MXAN_RS21515 | -
Thioredoxin reductase (NADPH) | H+ + NADPH + Oxidized thioredoxin → NADP+ + Reduced thioredoxin | cytosol | 1.8.1.9 | MXAN_RS02165 or trxB or trxA or MXAN_RS15750 or MXAN_RS09275 or (trxB and trxA) or (trxB and trxA) or (trxB and MXAN_RS09275) | -

Subsystem: Oxidative Phosphorylation